Pathway: Selenocompound metabolism - Klebsiella quasipneumoniae
KEGG pathway kqu00450
Organism: Klebsiella quasipneumoniae (Prokaryotes > Bacteria > Enterobacteria > Klebsiella)
The steps and any description are KEGG's general ones. This genome's genes are matched to them by orthology.
Class: Metabolism > Metabolism of other amino acids

Reactions
  L-Selenocysteine => L-Alanine + Hydrogen selenide. L-Selenocysteine + Reduced acceptor <=> Hydrogen selenide + L-Alanine + Acceptor (R03599, EC 4.4.1.16). Catalysed by cysteine desulfurase / selenocysteine lyase: AVR78_19775.
  Hydrogen selenide => Selenophosphoric acid. ATP + Hydrogen selenide + H2O <=> AMP + Selenophosphoric acid + Orthophosphate (R03595, EC 2.7.9.3). Catalysed by selenide, water dikinase: AVR78_15415.
  L-Seryl-tRNA(Sec) + Selenophosphoric acid => L-Selenocysteinyl-tRNA(Sec). L-Seryl-tRNA(Sec) + Selenophosphoric acid <=> L-Selenocysteinyl-tRNA(Sec) + Orthophosphate (R08219, EC 2.9.1.1). Catalysed by L-seryl-tRNA(Ser) seleniumtransferase: AVR78_03605, AVR78_07110.
  Selenate => Adenylyl selenate. ATP + Selenate <=> Diphosphate + Adenylyl selenate (R04929, EC 2.7.7.4). Catalysed by sulfate adenylyltransferase subunit 1: AVR78_25365; sulfate adenylyltransferase subunit 2: AVR78_25370.
  Se-Methyl-L-selenocysteine => Methaneselenol. Se-Methyl-L-selenocysteine + H2O <=> Pyruvate + Ammonia + Methaneselenol (R09366, EC 4.4.1.1). Catalysed by cystathionine gamma-lyase: AVR78_00915.
  L-Selenocysteine => L-Selenocystathionine. O-Phosphorylhomoserine + L-Selenocysteine <=> L-Selenocystathionine + Orthophosphate (R04944, EC 2.5.1.48). Catalysed by cystathionine gamma-synthase: AVR78_05025.
  L-Selenocystathionine => Selenohomocysteine. L-Selenocystathionine + H2O <=> Selenohomocysteine + Ammonia + Pyruvate (R04941, EC 4.4.1.13). Catalysed by cysteine-S-conjugate beta-lyase: AVR78_00995; cysteine-S-conjugate beta-lyase: AVR78_16650.
  Selenohomocysteine => L-Selenomethionine. Selenohomocysteine + 5-Methyltetrahydropteroyltri-L-glutamate <=> L-Selenomethionine + Tetrahydropteroyltri-L-glutamate (R09365, EC 2.1.1.13, 2.1.1.14). Catalysed by 5-methyltetrahydrofolate--homocysteine methyltransferase: AVR78_05865; 5-methyltetrahydropteroyltriglutamate--homocysteine methyltransferase: AVR78_19860, AVR78_05480.
  L-Selenomethionine => Methaneselenol. L-Selenomethionine + H2O <=> Methaneselenol + Ammonia + 2-Oxobutanoate (R04770, EC 4.4.1.1). Catalysed by cystathionine gamma-lyase: AVR78_00915.
  L-Selenomethionine => Selenomethionyl-tRNA(Met). ATP + L-Selenomethionine + tRNA(Met) <=> AMP + Diphosphate + Selenomethionyl-tRNA(Met) (R04773, EC 6.1.1.10). Catalysed by methionyl-tRNA synthetase: metG (AVR78_22050).
  L-Selenocysteine => L-Selenocystathionine. O-Succinyl-L-homoserine + L-Selenocysteine <=> L-Selenocystathionine + Succinate (R04946, EC 2.5.1.48). Catalysed by cystathionine gamma-synthase: AVR78_05025.
  Selenate => Selenite. Selenite + H2O + Ferricytochrome c <=> Selenate + Ferrocytochrome c (R07229, EC 1.97.1.9). Catalysed by Tat-targeted selenate reductase subunit YnfE: AVR78_17015.
  Selenite => Hydrogen selenide. Hydrogen selenide + 3 NADP+ + 3 H2O <=> Selenite + 3 NADPH + 5 H+ (R03596, EC 1.8.1.9). Catalysed by thioredoxin reductase (NADPH): AVR78_13420.
  Methylselenic acid => Methaneselenol. 2 NADPH + 2 H+ + Methylselenic acid <=> 2 NADP+ + 2 H2O + Methaneselenol (R09372, EC 1.8.1.9). Catalysed by thioredoxin reductase (NADPH): AVR78_13420.
